EMBL GEMs Lysobacter spongiicola DSM 21749: Transport, Inner Membrane
Organism: Lysobacter spongiicola DSM 21749
97 reactions and 15 genes.
The model file names no subsystems; reactions are grouped by the subsystem or pathway that their identifiers have in BiGG, VMH, KEGG or MetaCyc, so a group may be only a fragment of its pathway.

1. 2-Acyl-sn-glycero-3-phosphoethanolamine (n-C12:0) transporter via facilitated diffusion (periplasm)
   2-Acyl-sn-glycero-3-phosphoethanolamine (n-C12:0) [periplasm] -> 2-Acyl-sn-glycero-3-phosphoethanolamine (n-C12:0) [cytosol]

2. 2-Acyl-sn-glycero-3-phosphoethanolamine (n-C14:0) transporter via facilitated diffusion (periplasm)
   2-Acyl-sn-glycero-3-phosphoethanolamine (n-C14:0) [periplasm] -> 2-Acyl-sn-glycero-3-phosphoethanolamine (n-C14:0) [cytosol]

3. 2-Acyl-sn-glycero-3-phosphoethanolamine (n-C14:1) transporter via facilitated diffusion (periplasm)
   2-Acyl-sn-glycero-3-phosphoethanolamine (n-C14:1) [periplasm] -> 2-Acyl-sn-glycero-3-phosphoethanolamine (n-C14:1) [cytosol]

4. 2-Acyl-sn-glycero-3-phosphoethanolamine (n-C16:0) transporter via facilitated diffusion (periplasm)
   2-Acyl-sn-glycero-3-phosphoethanolamine (n-C16:0) [periplasm] -> 2-Acyl-sn-glycero-3-phosphoethanolamine (n-C16:0) [cytosol]

5. 2-Acyl-sn-glycero-3-phosphoethanolamine (n-C16:1) transporter via facilitated diffusion (periplasm)
   2-Acyl-sn-glycero-3-phosphoethanolamine (n-C16:1) [periplasm] -> 2-Acyl-sn-glycero-3-phosphoethanolamine (n-C16:1) [cytosol]

6. 2-Acyl-sn-glycero-3-phosphoethanolamine (n-C18:0) transporter via facilitated diffusion (periplasm)
   2-Acyl-sn-glycero-3-phosphoethanolamine (n-C18:0) [periplasm] -> 2-Acyl-sn-glycero-3-phosphoethanolamine (n-C18:0) [cytosol]

7. 2-Acyl-sn-glycero-3-phosphoethanolamine (n-C18:1) transporter via facilitated diffusion (periplasm)
   2-Acyl-sn-glycero-3-phosphoethanolamine (n-C18:1) [periplasm] -> 2-Acyl-sn-glycero-3-phosphoethanolamine (n-C18:1) [cytosol]

8. 2-Acyl-sn-glycero-3-phosphoglycerol (n-C12:0) transporter via facilitated diffusion (periplasm)
   2-Acyl-sn-glycero-3-phosphoglycerol (n-C12:0) [periplasm] -> 2-Acyl-sn-glycero-3-phosphoglycerol (n-C12:0) [cytosol]

9. 2-Acyl-sn-glycero-3-phosphoglycerol (n-C14:0) transporter via facilitated diffusion (periplasm)
   2-Acyl-sn-glycero-3-phosphoglycerol (n-C14:0) [periplasm] -> 2-Acyl-sn-glycero-3-phosphoglycerol (n-C14:0) [cytosol]

10. 2-Acyl-sn-glycero-3-phosphoglycerol (n-C14:1) transporter via facilitated diffusion (periplasm)
   2-Acyl-sn-glycero-3-phosphoglycerol (n-C14:1) [periplasm] -> 2-Acyl-sn-glycero-3-phosphoglycerol (n-C14:1) [cytosol]

11. 2-Acyl-sn-glycero-3-phosphoglycerol (n-C16:0) transporter via facilitated diffusion (periplasm)
   2-Acyl-sn-glycero-3-phosphoglycerol (n-C16:0) [periplasm] -> 2-Acyl-sn-glycero-3-phosphoglycerol (n-C16:0) [cytosol]

12. 2-Acyl-sn-glycero-3-phosphoglycerol (n-C16:1) transporter via facilitated diffusion (periplasm)
   2-Acyl-sn-glycero-3-phosphoglycerol (n-C16:1) [periplasm] -> 2-Acyl-sn-glycero-3-phosphoglycerol (n-C16:1) [cytosol]

13. 2-Acyl-sn-glycero-3-phosphoglycerol (n-C18:0) transporter via facilitated diffusion (periplasm)
   2-Acyl-sn-glycero-3-phosphoglycerol (n-C18:0) [periplasm] -> 2-Acyl-sn-glycero-3-phosphoglycerol (n-C18:0) [cytosol]

14. 2-Acyl-sn-glycero-3-phosphoglycerol (n-C18:1) transporter via facilitated diffusion (periplasm)
   2-Acyl-sn-glycero-3-phosphoglycerol (n-C18:1) [periplasm] -> 2-Acyl-sn-glycero-3-phosphoglycerol (n-C18:1) [cytosol]

15. 4-hydroxybenzoaldehyde transport in via proton symport  (periplasm)
   H+ [periplasm] + 4-Hydroxybenzaldehyde [periplasm] -> H+ [cytosol] + 4-Hydroxybenzaldehyde [cytosol]

16. 4 hydroxyphenylacetate transport in via proton symport periplasm
   H+ [periplasm] + 4-Hydroxyphenylacetate [periplasm] -> H+ [cytosol] + 4-Hydroxyphenylacetate [cytosol]
   Genes: WP_078757984.1

17. D-alanyl-D-alanine (DalaDala) transport via ABC system (periplasm)
   ATP [cytosol] + H2O [cytosol] + D-Alanyl-D-alanine [periplasm] -> ADP [cytosol] + D-Alanyl-D-alanine [cytosol] + H+ [cytosol] + Phosphate [cytosol]

18. L-alanine transport in via sodium symport (periplasm)
   L-Alanine [periplasm] + Sodium [periplasm] -> L-Alanine [cytosol] + Sodium [cytosol]
   Genes: WP_078758367.1

19. Arginine/agmatine antiport (periplasm)
   Agmatine [cytosol] + L-Arginine [periplasm] <-> L-Arginine [cytosol] + Agmatine [periplasm]

20. Arsenite transporter via sodium antiport (periplasm)
   Arsenite [cytosol] + Sodium [periplasm] -> Sodium [cytosol] + Arsenite [periplasm]
   Genes: WP_078757381.1

21. L-aspartate transport in via proton symport (periplasm)
   L-Aspartate [periplasm] + H+ [periplasm] -> L-Aspartate [cytosol] + H+ [cytosol]
   Genes: WP_078758865.1

22. Benzaldehyde transport in via proton symport (periplasm)
   H+ [periplasm] + Benzaldehyde [periplasm] -> H+ [cytosol] + Benzaldehyde [cytosol]

23. L-Cysteinylglycine (Cys-Gly) transport via ABC system (periplasm)
   ATP [cytosol] + H2O [cytosol] + Cys-Gly [periplasm] -> ADP [cytosol] + Cys-Gly [cytosol] + H+ [cytosol] + Phosphate [cytosol]

24. Choline transport via proton symport (periplasm)
   Choline [periplasm] + H+ [periplasm] -> Choline [cytosol] + H+ [cytosol]
   Genes: WP_078759263.1

25. CO2 transporter via diffusion (periplasm)
   CO2 [periplasm] <-> CO2 [cytosol]
   Genes: none (spontaneous)

26. L-cysteine export via facilitated transport
   L-Cysteine [cytosol] -> L-Cysteine [periplasm]
   Genes: WP_078757801.1

27. D-alanine transport in via proton symport (periplasm)
   D-Alanine [periplasm] + H+ [periplasm] -> D-Alanine [cytosol] + H+ [cytosol]

28. Ethanol reversible transport via diffusion (periplasm)
   Ethanol [periplasm] <-> Ethanol [cytosol]
   Genes: none (spontaneous)

29. Fatty-acid--CoA ligase (isobutanoate transport via vectoral Co-A coupling)
   ATP [cytosol] + CoA [cytosol] + H+ [periplasm] + Isobutyrate [periplasm] -> AMP [cytosol] + H+ [cytosol] + Diphosphate [cytosol] + Isobutyryl-CoA [cytosol]

30. Fatty-acid--CoA ligase (isovalerate transport via vectoral Co-A coupling)
   ATP [cytosol] + CoA [cytosol] + H+ [periplasm] + 3-Methylbutanoic acid [periplasm] -> AMP [cytosol] + H+ [cytosol] + Diphosphate [cytosol] + Isovaleryl-CoA [cytosol]

31. Formaldehyde transport via diffusion (periplasm)
   Formaldehyde [periplasm] <-> Formaldehyde [cytosol]
   Genes: none (spontaneous)

32. Iron (II) transport via ABC system (GTP) (periplasm)
   GTP [cytosol] + H2O [cytosol] + Fe2+ [periplasm] -> Fe2+ [cytosol] + GDP [cytosol] + H+ [cytosol] + Phosphate [cytosol]
   Genes: WP_078757547.1

33. Iron (III) transport via ABC system (GTP) (periplasm)
   GTP [cytosol] + H2O [cytosol] + Fe3+ [periplasm] -> Fe3+ [cytosol] + GDP [cytosol] + H+ [cytosol] + Phosphate [cytosol]
   Genes: WP_078757547.1

34. Enterochelin transport (secretion)
   Enterochelin [cytosol] + H+ [periplasm] -> H+ [cytosol] + Enterochelin [periplasm]

35. Formate transport via diffusion (cytoplasm to periplasm)
   Formate [cytosol] -> Formate [periplasm]

36. Sn-glycerol-3-phosphoethanolamine transport via ABC system (periplasm)
   ATP [cytosol] + H2O [cytosol] + Sn-Glycero-3-phosphoethanolamine [periplasm] -> ADP [cytosol] + Sn-Glycero-3-phosphoethanolamine [cytosol] + H+ [cytosol] + Phosphate [cytosol]

37. D-glucuronate transport via proton symport, reversible (periplasm)
   D-Glucuronate [periplasm] + H+ [periplasm] <-> D-Glucuronate [cytosol] + H+ [cytosol]

38. L-glutamate transport via proton symport, reversible (periplasm)
   L-Glutamate [periplasm] + H+ [periplasm] <-> L-Glutamate [cytosol] + H+ [cytosol]
   Genes: WP_078758865.1

39. Glycerol-3-phosphate : phosphate antiporter (periplasm)
   Phosphate [cytosol] + Glycerol 3-phosphate [periplasm] -> Glycerol 3-phosphate [cytosol] + Phosphate [periplasm]

40. Glycerol transport via channel (periplasm)
   Glycerol [cytosol] <-> Glycerol [periplasm]
   Genes: none (spontaneous)

41. Glycine transport in via sodium symport (periplasm)
   Glycine [periplasm] + Sodium [periplasm] -> Glycine [cytosol] + Sodium [cytosol]
   Genes: WP_078758367.1

42. Glutathione export via ABC system (cytoplasm to periplasm)
   ATP [cytosol] + Reduced glutathione [cytosol] + H2O [cytosol] -> ADP [cytosol] + H+ [cytosol] + Phosphate [cytosol] + Reduced glutathione [periplasm]

43. H2O transport via diffusion (periplasm)
   H2O [periplasm] <-> H2O [cytosol]
   Genes: none (spontaneous)

44. H2s transport (periplasm)
   Hydrogen sulfide [cytosol] -> Hydrogen sulfide [periplasm]
   Genes: none (spontaneous)

45. Hydrogen transport diffusion (periplasm)
   H2 [periplasm] <-> H2 [cytosol]
   Genes: none (spontaneous)

46. Hexanoate transport via proton symport, reversible (periplasm)
   H+ [periplasm] + Hexanoate (n-C6:0) [periplasm] <-> H+ [cytosol] + Hexanoate (n-C6:0) [cytosol]

47. L-isoleucine reversible transport via proton symport (periplasm)
   H+ [periplasm] + L-Isoleucine [periplasm] <-> H+ [cytosol] + L-Isoleucine [cytosol]

48. KDO(2)-lipid IV A transport via ABC system (periplasm)
   ATP [cytosol] + H2O [cytosol] + KDO(2)-lipid IV(A) [cytosol] -> ADP [cytosol] + H+ [cytosol] + Phosphate [cytosol] + KDO(2)-lipid IV(A) [periplasm]
   Genes: WP_078756787.1 or WP_078757533.1

49. Maltotriose transport via ABC system (periplasm), EC 3.6.3
   ATP [cytosol] + H2O [cytosol] + Maltotriose [periplasm] -> ADP [cytosol] + H+ [cytosol] + Maltotriose [cytosol] + Phosphate [cytosol]

50. Methanol reversible transport via diffusion (periplasm)
   Methanol [periplasm] <-> Methanol [cytosol]
   Genes: none (spontaneous)

51. Phosphatidate transport via ABC system (n-C12:0, periplasm)
   ATP [cytosol] + H2O [cytosol] + 1,2-didodecanoyl-sn-glycerol 3-phosphate [cytosol] -> ADP [cytosol] + H+ [cytosol] + Phosphate [cytosol] + 1,2-didodecanoyl-sn-glycerol 3-phosphate [periplasm]
   Genes: WP_078756787.1 or WP_078757533.1

52. Phosphatidate transport via ABC system (n-C14:0, periplasm)
   ATP [cytosol] + H2O [cytosol] + 1,2-ditetradecanoyl-sn-glycerol 3-phosphate [cytosol] -> ADP [cytosol] + H+ [cytosol] + Phosphate [cytosol] + 1,2-ditetradecanoyl-sn-glycerol 3-phosphate [periplasm]
   Genes: WP_078756787.1 or WP_078757533.1

53. Phosphatidate transport via ABC system (n-C14:1, periplasm)
   ATP [cytosol] + H2O [cytosol] + 1,2-ditetradec-7-enoyl-sn-glycerol 3-phosphate [cytosol] -> ADP [cytosol] + H+ [cytosol] + Phosphate [cytosol] + 1,2-ditetradec-7-enoyl-sn-glycerol 3-phosphate [periplasm]
   Genes: WP_078756787.1 or WP_078757533.1

54. Phosphatidate transport via ABC system (n-C16:0, periplasm)
   ATP [cytosol] + H2O [cytosol] + 1,2-dihexadecanoyl-sn-glycerol 3-phosphate [cytosol] -> ADP [cytosol] + H+ [cytosol] + Phosphate [cytosol] + 1,2-dihexadecanoyl-sn-glycerol 3-phosphate [periplasm]
   Genes: WP_078756787.1 or WP_078757533.1

55. Phosphatidate transport via ABC system (n-C16:1, periplasm)
   ATP [cytosol] + H2O [cytosol] + 1,2-dihexadec-9-enoyl-sn-glycerol 3-phosphate [cytosol] -> ADP [cytosol] + H+ [cytosol] + Phosphate [cytosol] + 1,2-dihexadec-9-enoyl-sn-glycerol 3-phosphate [periplasm]
   Genes: WP_078756787.1 or WP_078757533.1

56. Phosphatidate transport via ABC system (n-C18:0, periplasm)
   ATP [cytosol] + H2O [cytosol] + 1,2-dioctadecanoyl-sn-glycerol 3-phosphate [cytosol] -> ADP [cytosol] + H+ [cytosol] + Phosphate [cytosol] + 1,2-dioctadecanoyl-sn-glycerol 3-phosphate [periplasm]
   Genes: WP_078756787.1 or WP_078757533.1

57. Phosphatidate transport via ABC system (n-C18:1, periplasm)
   ATP [cytosol] + H2O [cytosol] + 1,2-dioctadec-11-enoyl-sn-glycerol 3-phosphate [cytosol] -> ADP [cytosol] + H+ [cytosol] + Phosphate [cytosol] + 1,2-dioctadec-11-enoyl-sn-glycerol 3-phosphate [periplasm]
   Genes: WP_078756787.1 or WP_078757533.1

58. Phosphatidylethanolamine transport via ABC system (n-C12:0, periplasm)
   ATP [cytosol] + H2O [cytosol] + Phosphatidylethanolamine (didodecanoyl, n-C12:0) [cytosol] -> ADP [cytosol] + H+ [cytosol] + Phosphate [cytosol] + Phosphatidylethanolamine (didodecanoyl, n-C12:0) [periplasm]
   Genes: WP_078756761.1 or WP_078756787.1 or WP_078757533.1

59. Phosphatidylethanolamine transport via ABC system (n-C14:0, periplasm)
   ATP [cytosol] + H2O [cytosol] + Phosphatidylethanolamine (ditetradecanoyl, n-C14:0) [cytosol] -> ADP [cytosol] + H+ [cytosol] + Phosphate [cytosol] + Phosphatidylethanolamine (ditetradecanoyl, n-C14:0) [periplasm]
   Genes: WP_078756787.1 or WP_078757533.1

60. Phosphatidylethanolamine transport via ABC system (n-C14:1, periplasm)
   ATP [cytosol] + H2O [cytosol] + Phosphatidylethanolamine (ditetradec-7-enoyl, n-C14:1) [cytosol] -> ADP [cytosol] + H+ [cytosol] + Phosphate [cytosol] + Phosphatidylethanolamine (ditetradec-7-enoyl, n-C14:1) [periplasm]
   Genes: WP_078756787.1 or WP_078757533.1

61. Phosphatidylethanolamine transport via ABC system (n-C16:0, periplasm)
   ATP [cytosol] + H2O [cytosol] + Phosphatidylethanolamine (dihexadecanoyl, n-C16:0) [cytosol] -> ADP [cytosol] + H+ [cytosol] + Phosphate [cytosol] + Phosphatidylethanolamine (dihexadecanoyl, n-C16:0) [periplasm]
   Genes: WP_078756761.1 or WP_078756787.1 or WP_078757533.1

62. Phosphatidylethanolamine transport via ABC system (n-C16:1, periplasm)
   ATP [cytosol] + H2O [cytosol] + Phosphatidylethanolamine (dihexadec-9enoyl, n-C16:1) [cytosol] -> ADP [cytosol] + H+ [cytosol] + Phosphate [cytosol] + Phosphatidylethanolamine (dihexadec-9enoyl, n-C16:1) [periplasm]
   Genes: WP_078756761.1 or WP_078756787.1 or WP_078757533.1

63. Phosphatidylethanolamine transport via ABC system (n-C18:0, periplasm)
   ATP [cytosol] + H2O [cytosol] + Phosphatidylethanolamine (dioctadecanoyl, n-C18:0) [cytosol] -> ADP [cytosol] + H+ [cytosol] + Phosphate [cytosol] + Phosphatidylethanolamine (dioctadecanoyl, n-C18:0) [periplasm]
   Genes: WP_078756761.1 or WP_078756787.1 or WP_078757533.1

64. Phosphatidylethanolamine transport via ABC system (n-C18:1, periplasm)
   ATP [cytosol] + H2O [cytosol] + Phosphatidylethanolamine (dioctadec-11-enoyl, n-C18:1) [cytosol] -> ADP [cytosol] + H+ [cytosol] + Phosphate [cytosol] + Phosphatidylethanolamine (dioctadec-11-enoyl, n-C18:1) [periplasm]
   Genes: WP_078756761.1 or WP_078756787.1 or WP_078757533.1

65. Phosphatidylglycerol transport via ABC system (n-C12:0, periplasm)
   ATP [cytosol] + H2O [cytosol] + Phosphatidylglycerol (didodecanoyl, n-C12:0) [cytosol] -> ADP [cytosol] + H+ [cytosol] + Phosphate [cytosol] + Phosphatidylglycerol (didodecanoyl, n-C12:0) [periplasm]
   Genes: WP_078756787.1 or WP_078757533.1

66. Phosphatidylglycerol transport via ABC system (n-C14:0, periplasm)
   ATP [cytosol] + H2O [cytosol] + Phosphatidylglycerol (ditetradecanoyl, n-C14:0) [cytosol] -> ADP [cytosol] + H+ [cytosol] + Phosphate [cytosol] + Phosphatidylglycerol (ditetradecanoyl, n-C14:0) [periplasm]
   Genes: WP_078756787.1 or WP_078757533.1

67. Phosphatidylglycerol transport via ABC system (n-C14:1, periplasm)
   ATP [cytosol] + H2O [cytosol] + Phosphatidylglycerol (ditetradec-7-enoyl, n-C14:1) [cytosol] -> ADP [cytosol] + H+ [cytosol] + Phosphate [cytosol] + Phosphatidylglycerol (ditetradec-7-enoyl, n-C14:1) [periplasm]
   Genes: WP_078756787.1 or WP_078757533.1

68. Phosphatidylglycerol transport via ABC system (n-C16:0, periplasm)
   ATP [cytosol] + H2O [cytosol] + Phosphatidylglycerol (dihexadecanoyl, n-C16:0) [cytosol] -> ADP [cytosol] + H+ [cytosol] + Phosphate [cytosol] + Phosphatidylglycerol (dihexadecanoyl, n-C16:0) [periplasm]
   Genes: WP_078756787.1 or WP_078757533.1

69. Phosphatidylglycerol transport via ABC system (n-C16:1, periplasm)
   ATP [cytosol] + H2O [cytosol] + Phosphatidylglycerol (dihexadec-9-enoyl, n-C16:1) [cytosol] -> ADP [cytosol] + H+ [cytosol] + Phosphate [cytosol] + Phosphatidylglycerol (dihexadec-9-enoyl, n-C16:1) [periplasm]
   Genes: WP_078756787.1 or WP_078757533.1

70. Phosphatidylglycerol transport via ABC system (n-C18:0, periplasm)
   ATP [cytosol] + H2O [cytosol] + Phosphatidylglycerol (dioctadecanoyl, n-C18:0) [cytosol] -> ADP [cytosol] + H+ [cytosol] + Phosphate [cytosol] + Phosphatidylglycerol (dioctadecanoyl, n-C18:0) [periplasm]
   Genes: WP_078756787.1 or WP_078757533.1

71. Phosphatidylglycerol transport via ABC system (n-C18:1, periplasm)
   ATP [cytosol] + H2O [cytosol] + Phosphatidylglycerol (dioctadec-11-enoyl, n-C18:1) [cytosol] -> ADP [cytosol] + H+ [cytosol] + Phosphate [cytosol] + Phosphatidylglycerol (dioctadec-11-enoyl, n-C18:1) [periplasm]
   Genes: WP_078756787.1 or WP_078757533.1

72. Phosphatidylglycerophosphate transport via ABC system (n-C12:0, periplasm)
   ATP [cytosol] + H2O [cytosol] + Phosphatidylglycerophosphate (didodecanoyl, n-C12:0) [cytosol] -> ADP [cytosol] + H+ [cytosol] + Phosphate [cytosol] + Phosphatidylglycerophosphate (didodecanoyl, n-C12:0) [periplasm]
   Genes: WP_078756761.1 or WP_078756787.1 or WP_078757533.1

73. Phosphatidylglycerophosphate transport via ABC system (n-C14:0, periplasm)
   ATP [cytosol] + H2O [cytosol] + Phosphatidylglycerophosphate (ditetradecanoyl, n-C14:0) [cytosol] -> ADP [cytosol] + H+ [cytosol] + Phosphate [cytosol] + Phosphatidylglycerophosphate (ditetradecanoyl, n-C14:0) [periplasm]
   Genes: WP_078756787.1 or WP_078757533.1

74. Phosphatidylglycerophosphate transport via ABC system (n-C14:1, periplasm)
   ATP [cytosol] + H2O [cytosol] + Phosphatidylglycerophosphate (ditetradec-7-enoyl, n-C14:1) [cytosol] -> ADP [cytosol] + H+ [cytosol] + Phosphate [cytosol] + Phosphatidylglycerophosphate (ditetradec-7-enoyl, n-C14:1) [periplasm]
   Genes: WP_078756787.1 or WP_078757533.1

75. Phosphatidylglycerophosphate transport via ABC system (n-C16:0, periplasm)
   ATP [cytosol] + H2O [cytosol] + Phosphatidylglycerophosphate (dihexadecanoyl, n-C16:0) [cytosol] -> ADP [cytosol] + H+ [cytosol] + Phosphate [cytosol] + Phosphatidylglycerophosphate (dihexadecanoyl, n-C16:0) [periplasm]
   Genes: WP_078756761.1 or WP_078756787.1 or WP_078757533.1

76. Phosphatidylglycerophosphate transport via ABC system (n-C16:1, periplasm)
   ATP [cytosol] + H2O [cytosol] + Phosphatidylglycerophosphate (dihexadec-9-enoyl, n-C16:1) [cytosol] -> ADP [cytosol] + H+ [cytosol] + Phosphate [cytosol] + Phosphatidylglycerophosphate (dihexadec-9-enoyl, n-C16:1) [periplasm]
   Genes: WP_078756761.1 or WP_078756787.1 or WP_078757533.1

77. Phosphatidylglycerophosphate transport via ABC system (n-C18:0, periplasm)
   ATP [cytosol] + H2O [cytosol] + Phosphatidylglycerophosphate (dioctadecanoyl, n-C18:0) [cytosol] -> ADP [cytosol] + H+ [cytosol] + Phosphate [cytosol] + Phosphatidylglycerophosphate (dioctadecanoyl, n-C18:0) [periplasm]
   Genes: WP_078756761.1 or WP_078756787.1 or WP_078757533.1

78. Phosphatidylglycerophosphate transport via ABC system (n-C18:1, periplasm)
   ATP [cytosol] + H2O [cytosol] + Phosphatidylglycerophosphate (dioctadec-11-enoyl, n-C18:1) [cytosol] -> ADP [cytosol] + H+ [cytosol] + Phosphate [cytosol] + Phosphatidylglycerophosphate (dioctadec-11-enoyl, n-C18:1) [periplasm]
   Genes: WP_078756761.1 or WP_078756787.1 or WP_078757533.1

79. Inorganic diphosphatase (one proton translocation) (periplasm), EC 3.6.1.1
   H2O [cytosol] + Diphosphate [cytosol] -> 2 Phosphate [cytosol] + H+ [periplasm]
   Genes: WP_078758194.1

80. H+/Propionate symporter (periplasm)
   H+ [periplasm] + Propionate (n-C3:0) [periplasm] -> H+ [cytosol] + Propionate (n-C3:0) [cytosol]

81. Salmochelin S4 transport via ABC system periplasm
   ATP [cytosol] + H2O [cytosol] + Salmochelin-S4 [cytosol] -> ADP [cytosol] + H+ [cytosol] + Phosphate [cytosol] + Salmochelin-S4 [periplasm]

82. L-serine reversible transport via proton symport (periplasm)
   H+ [periplasm] + L-Serine [periplasm] <-> H+ [cytosol] + L-Serine [cytosol]

83. L-serine via sodium symport (periplasm)
   Sodium [periplasm] + L-Serine [periplasm] -> Sodium [cytosol] + L-Serine [cytosol]
   Genes: WP_078757404.1

84. D Tartrate facilitated transport periplasm
   D-tartrate [periplasm] <-> D-tartrate [cytosol]

85. L-threonine reversible transport via proton symport (periplasm)
   H+ [periplasm] + L-Threonine [periplasm] <-> H+ [cytosol] + L-Threonine [cytosol]

86. L-threonine  via sodium symport (periplasm)
   Sodium [periplasm] + L-Threonine [periplasm] -> Sodium [cytosol] + L-Threonine [cytosol]
   Genes: WP_078757404.1

87. L-valine transport via ABC system (periplasm)
   ATP [cytosol] + H2O [cytosol] + L-Valine [periplasm] -> ADP [cytosol] + H+ [cytosol] + Phosphate [cytosol] + L-Valine [cytosol]

88. L-arabinose transport via proton symport (periplasm)
   L-Arabinose [periplasm] + H+ [periplasm] <-> L-Arabinose [cytosol] + H+ [cytosol]

89. L-arabinose transport via proton antiport (periplasm)
   L-Arabinose [cytosol] + H+ [periplasm] -> H+ [cytosol] + L-Arabinose [periplasm]
   Genes: WP_078758073.1

90. Arsenate reversible transport via symport (periplasm)
   H+ [periplasm] + Arsenate [periplasm] <-> Arsenate [cytosol] + H+ [cytosol]
   Genes: WP_078757307.1

91. Arsenate transporter via sodium antiport (periplasm)
   Arsenate [cytosol] + Sodium [periplasm] -> Sodium [cytosol] + Arsenate [periplasm]
   Genes: WP_078757381.1

92. D-arabinose transport via proton symport (periplasm)
   H+ [periplasm] + D Arabinose [periplasm] -> H+ [cytosol] + D Arabinose [cytosol]
   Genes: WP_078758965.1

93. D-arabinose transport via proton antiport (periplasm)
   H+ [periplasm] + D Arabinose [cytosol] -> H+ [cytosol] + D Arabinose [periplasm]
   Genes: WP_078758073.1

94. Lactose transport via proton aniport (periplasm)
   Lactose [cytosol] + H+ [periplasm] -> H+ [cytosol] + Lactose [periplasm]
   Genes: WP_078758073.1

95. Lactose transport via proton symport (periplasm)
   H+ [periplasm] + Lactose [periplasm] <-> H+ [cytosol] + Lactose [cytosol]

96. Melibiose transport in via symport (periplasm)
   H+ [periplasm] + Melibiose [periplasm] -> H+ [cytosol] + Melibiose [cytosol]

97. Melibiose transport in via antiport (periplasm)
   Melibiose [cytosol] + H+ [periplasm] -> H+ [cytosol] + Melibiose [periplasm]
   Genes: WP_078758073.1

Genes: WP_078757984.1, WP_078758367.1, WP_078758073.1, WP_078757381.1, WP_078757307.1, WP_078758865.1, WP_078759263.1, WP_078757801.1, WP_078758965.1, WP_078757547.1, WP_078756787.1, WP_078757533.1, WP_078756761.1, WP_078758194.1, WP_078757404.1